Pathway: Cornified envelope formation - Aequorivita ciconiae
KEGG pathway aev04382
Organism: Aequorivita ciconiae (Prokaryotes > Bacteria > Bacteroidota > Aequorivita)
The steps and any description are KEGG's general ones. This genome's genes are matched to them by orthology.
Class: Organismal Systems > Development and regeneration

## Genes
* EI546_02685: SDR family oxidoreductase [K04708; EC 1.1.1.102]
* hutH (EI546_07120): histidine ammonia-lyase [K01745; EC 4.3.1.3]
